RNA processing > RNA surveillance > mRNA deadenylation-dependent decay > mRNA decay factor (PAT1)
Solanum tuberosum, MapMan bin assignment (PLAZA 5.0)

Identifier: 16.4.2.5
Parent bin: RNA processing > RNA surveillance > mRNA deadenylation-dependent decay

Genes assigned to this bin (2):
- LOC102594467 (uncharacterized LOC102594467)
- LOC102596910 (protein PAT1 homolog 1)
